L-homocysteine biosynthesis in Oricola cellulosilytica

Class: Amino-acid biosynthesis. Proteins placed by automatic annotation (unreviewed entries).

Sub-pathway: L-homocysteine from S-adenosyl-L-homocysteine
Step 1 of 1: adenosylhomocysteinase (EC 3.13.2.1). Genes: ahcY (E0D97_00840, A0A4R0PGJ2)
  S-adenosyl-L-homocysteine + H2O = L-homocysteine + adenosine [RHEA:21708]
